MapMan bin: Cytoskeleton organisation > nuclear dynamics > nuclear envelope to cytoskeleton bridging > actin cytoskeleton connecting factor (SINE)
Species: Anthoceros agrestis
Database: MapMan bin assignment (PLAZA 5.0)
Identifier: 20.4.1.1
Parent bin: Cytoskeleton organisation > nuclear dynamics > nuclear envelope to cytoskeleton bridging

Genes assigned to this bin (2):
- AagrBONN_evm.TU.Sc2ySwM_117.2517
- AagrBONN_evm.TU.Sc2ySwM_362.243
